One subsystem of EMBL GEMs Nesterenkonia jeotgali CD08 7, a genome-scale metabolic model of Nesterenkonia jeotgali CD08 7: 7 reactions and 10 genes.
The model file names no subsystems; reactions are grouped by the subsystem or pathway that their identifiers have in BiGG, VMH, KEGG or MetaCyc, so a group may be only a fragment of its pathway.

1. 4 hydroxybenzoate NADPHoxygen oxidoreductase  3 hydroxylating, EC 1.14.13.33
   4-Hydroxybenzoate + H+ + NADPH + O2 => H2O + NADP+ + 3,4-Dihydroxybenzoate  (cytosol)
   Genes: WP_058887650.1

2. Protocatechuate 3 4 dioxygenase, EC 1.13.11.3
   O2 + 3,4-Dihydroxybenzoate => 2 H+ + Cis,cis-Butadiene-1,2,4-tricarboxylate  (cytosol)
   Genes: WP_058887645.1 and WP_058887646.1

3. MUCCY kt, EC 5.5.1.2
   H+ + Cis,cis-Butadiene-1,2,4-tricarboxylate => 4-Carboxymuconolactone  (cytosol)
   Genes: WP_058887644.1

4. 4CMLCL kt, EC 4.1.1.44
   H+ + 4-Carboxymuconolactone => CO2 + 5-Oxo-4,5-dihydrofuran-2-acetate  (cytosol)
   Genes: WP_058887643.1

5. 3-oxoadipate enol-lactone hydrolase, EC 3.1.1.24
   H2O + 5-Oxo-4,5-dihydrofuran-2-acetate => H+ + 3-Oxoadipate  (cytosol)
   Genes: WP_058887883.1 or WP_083504594.1

6. 3-oxoadipate CoA-transferase, EC 2.8.3.6
   Succinyl-CoA + 3-Oxoadipate => 3-Oxoadipyl-CoA + Succinate  (cytosol)
   Genes: WP_058887252.1 and WP_058887253.1

7. Dehydroshikimate dehydratase, EC 4.2.1.118
   3-Dehydroshikimate => H2O + 3,4-Dihydroxybenzoate  (cytosol)
   Genes: WP_058887256.1

Subsystem: Aromatic Compounds Degradation, B Ketoadipate pathway